L-cysteine biosynthesis in Acanthamoeba castellanii str. Neff

Class: Amino-acid biosynthesis. Proteins placed by automatic annotation (unreviewed entries).

Sub-pathway: L-cysteine from L-homocysteine and L-serine
Step 1 of 2: cystathionine beta-synthase (EC 4.2.1.22). Genes: ACA1_259960 (L8GF87)
  L-homocysteine + L-serine = L,L-cystathionine + H2O [RHEA:10112]
